Oxidative phosphorylation in Brachybacterium nesterenkovii

Class: Energy metabolism. Proteins placed by automatic annotation (unreviewed entries).

Member: cytochrome-c oxidase (EC 7.1.1.9). Genes: FM110_03465 (A0A1X6WVJ5)
  4 Fe(II)-[cytochrome c] + O2 + 8 H(+)(in) = 4 Fe(III)-[cytochrome c] + 2 H2O + 4 H(+)(out) [RHEA:11436]
